Toluene degradation - Mycolicibacter sinensis
KEGG pathway mjd00623
Organism: Mycolicibacter sinensis (Prokaryotes > Bacteria > Actinomycetota > Mycolicibacter)
Genes are placed on KEGG's reference pathway by orthology. The organism may not use every step.
Class: Metabolism > Xenobiotics biodegradation and metabolism

Reactions:
* E-Phenylitaconyl-CoA => (2S)-[(R)-Hydroxy(phenyl)methyl]succinyl-CoA. E-Phenylitaconyl-CoA + H2O <=> (2S)-[(R)-Hydroxy(phenyl)methyl]succinyl-CoA (R05599, EC 4.2.1.180). Catalysed by (E)-benzylidenesuccinyl-CoA hydratase: echA16_1 (JDM601_3786).
* 3-Chloro-2-methyldienelactone => 3-Chloro-2-methylmaleylacetate. 3-Chloro-2-methyldienelactone + H2O <=> 3-Chloro-2-methylmaleylacetate (R09220, EC 3.1.1.45). Catalysed by carboxymethylenebutenolidase: JDM601_2105, JDM601_2511.
* 2-Chloro-5-methyl-cis-dienelactone => 2-Chloro-5-methylmaleylacetate. 2-Chloro-5-methyl-cis-dienelactone + H2O <=> 2-Chloro-5-methylmaleylacetate (R09222, EC 3.1.1.45). Catalysed by carboxymethylenebutenolidase: JDM601_2105, JDM601_2511.
